Lipoprotein biosynthesis (diacylglyceryl transfer) in Paenibacillus curdlanolyticus YK9

Class: Protein modification. Proteins placed by automatic annotation (unreviewed entries).

Member: phosphatidylglycerol--prolipoprotein diacylglyceryl transferase (EC 2.5.1.145). Genes: lgt (PaecuDRAFT_3626, E0IDC4)
  L-cysteinyl-[prolipoprotein] + a 1,2-diacyl-sn-glycero-3-phospho-(1'-sn-glycerol) = an S-1,2-diacyl-sn-glyceryl-L-cysteinyl-[prolipoprotein] + sn-glycerol 1-phosphate + H(+) [RHEA:56712]
